Organism: Acer truncatum
Source: MapMan bin assignment (PLAZA 5.0)

SYP5-group component (2):
Atru.chr2.3538 Atru.chr2.3557

SYP6-group component (2):
Atru.chr11.1823 Atru.chr2.3484

SYP7-group component (3):
Atru.chr3.3669, Atru.chr5.527, Atru.chr8.1884

Bs14-group component (2):
Atru.chr4.2140, Atru.chr5.1638

SFT12-group component (1):
Atru.chr13.1061

MapMan bin: Vesicle trafficking > post-Golgi trafficking > target membrane fusion > membrane fusion complexes > Qc-type SNARE components
Identifier: 22.3.5.1.4
Parent bin: Vesicle trafficking > post-Golgi trafficking > target membrane fusion > membrane fusion complexes
Child terms with annotated genes: Vesicle trafficking > post-Golgi trafficking > target membrane fusion > membrane fusion complexes > Qc-type SNARE components > SYP5-group component (2); Vesicle trafficking > post-Golgi trafficking > target membrane fusion > membrane fusion complexes > Qc-type SNARE components > SYP6-group component (2); Vesicle trafficking > post-Golgi trafficking > target membrane fusion > membrane fusion complexes > Qc-type SNARE components > SYP7-group component (3); Vesicle trafficking > post-Golgi trafficking > target membrane fusion > membrane fusion complexes > Qc-type SNARE components > Bs14-group component (2); Vesicle trafficking > post-Golgi trafficking > target membrane fusion > membrane fusion complexes > Qc-type SNARE components > SFT12-group component (1)
